A KEGG organism pathway
Organism: Kosakonia sp. MUSA4 (Prokaryotes > Bacteria > Enterobacteria > Kosakonia)
Genes are placed on KEGG's reference pathway by orthology. The organism may not use every step.

Genes:
* rpoB (C0557_27620): DNA-directed RNA polymerase subunit beta [K03043; EC 2.7.7.6]
* rpoC (C0557_27625): DNA-directed RNA polymerase subunit beta' [K03046; EC 2.7.7.6]
* C0557_23955: DNA-directed RNA polymerase subunit alpha [K03040; EC 2.7.7.6]
* C0557_25735: DNA-directed RNA polymerase subunit omega [K03060; EC 2.7.7.6]

This pathway is RNA polymerase - Kosakonia sp. MUSA4.
KEGG pathway kou03020
Class: Genetic Information Processing > Transcription
